Pathway: DNA replication - Choristoneura fumiferana (eastern spruce budworm)
KEGG pathway cfum03030
Organism: Choristoneura fumiferana (eastern spruce budworm) (Eukaryotes > Animals > Insects > Lepidoptera)
Derived from the reference map by orthology, which does not show that the pathway is active here.
Only part of this genome's gene assignments is listed here.
Class: Genetic Information Processing > Replication and repair

A complex network of interacting proteins and enzymes is required for DNA replication. Generally, DNA replication follows a multistep enzymatic pathway. At the DNA replication fork, a DNA helicase (DnaB or MCM complex) precedes the DNA synthetic machinery and unwinds the duplex parental DNA in cooperation with the SSB or RPA. On the leading strand, replication occurs continuously in a 5 to 3 direction, whereas on the lagging strand, DNA replication occurs discontinuously by synthesis and joining of short Okazaki fragments. In prokaryotes, the leading strand replication apparatus consists of a DNA polymerase (pol III core), a sliding clamp (beta), and a clamp loader (gamma delta complex). The DNA primase (DnaG) is needed to form RNA primers. Normally, during replication of the lagging-strand DNA template, an RNA primer is removed either by an RNase H or by the 5 to 3 exonuclease activity of DNA pol I, and the DNA ligase joins the Okazaki fragments. In eukaryotes, three DNA polymerases (alpha, delta, and epsilon) have been identified. DNA primase forms a permanent complex with DNA polymerase alpha. PCNA and RFC function as a clamp and a clamp loader. FEN 1 and RNase H1 remove the RNA from the Okazaki fragments and DNA ligase I joins the DNA.

## Genes
* Mcm5 (141432747): DNA replication licensing factor MCM5 [K02209; EC 5.6.2.3]
* Mcm7 (141430465): DNA replication licensing factor MCM7 [K02210; EC 5.6.2.3]
* dpa (141435207): DNA replication licensing factor MCM4 [K02212; EC 5.6.2.3]
* DNApol-alpha180 (141430474): DNA polymerase alpha subunit A [K02320; EC 2.7.7.7]
* DNApol-alpha73 (141432731): DNA polymerase alpha subunit B [K02321]
* DNApol-epsilon255 (141432535): DNA polymerase epsilon subunit 1 [K02324; EC 2.7.7.7]
* DNApol-epsilon58 (141440332): DNA polymerase epsilon subunit 2 [K02325; EC 2.7.7.7]
* Chrac-14 (141444345): DNA polymerase epsilon subunit 3 [K02326; EC 2.7.7.7]
* PolD1 (141428232): DNA polymerase delta subunit 1 [K02327; EC 2.7.7.7]
* PolD2 (141430459): DNA polymerase delta subunit 2 [K02328]
* Mcm2 (141439214): DNA replication licensing factor MCM2 [K02540; EC 5.6.2.3]
* 141434230: DNA replication licensing factor MCM3 [K02541; EC 5.6.2.3]
* Mcm6 (141442362): DNA replication licensing factor MCM6 [K02542; EC 5.6.2.3]
* DNApol-alpha50 (141428206): DNA primase small subunit [K02684; EC 2.7.7.102]
* mtSSB (141445536): single-strand DNA-binding protein [K03111]
* rnh1 (141429958): ribonuclease HI [K03469; EC 3.1.26.4]
* 141434072: uncharacterized protein [K03504]
* PolE4 (141433544): DNA polymerase epsilon subunit 4 [K03506; EC 2.7.7.7]
* Fen1 (141441600): flap endonuclease-1 [K04799; EC 3.1.-.-]
* Pcna (141433216): proliferating cell nuclear antigen [K04802]
* RpA-70 (141436965): replication factor A1 [K07466]
* 141431199: DNA replication ATP-dependent helicase/nuclease Dna2 [K10742; EC 5.6.2.3, 3.1.-.-]
* 141436194: ribonuclease H2 subunit A [K10743; EC 3.1.26.4]
* 141438803: ribonuclease H2 subunit B [K10744]
* 141444545: ribonuclease H2 subunit C [K10745]
* DNAlig1 (141441856): DNA ligase 1 [K10747; EC 6.5.1.1, 6.5.1.6, 6.5.1.7]
* Gnf1 (141431124): replication factor C subunit 1 [K10754]
* 141429931: replication factor C subunit 2/4 [K10755]
* RfC4 (141435823): replication factor C subunit 2/4 [K10755]
* RfC38 (141436015): replication factor C subunit 3/5 [K10756]
* RfC3 (141436826): replication factor C subunit 3/5 [K10756]
